Vesicle trafficking > post-Golgi trafficking > clathrin coated vesicle (CCV) machinery > AP-2 cargo adaptor complex
Chlamydomonas reinhardtii, MapMan bin assignment (PLAZA 5.0)

Identifier: 22.3.1.3
Parent bin: Vesicle trafficking > post-Golgi trafficking > clathrin coated vesicle (CCV) machinery
Child terms with annotated genes: Vesicle trafficking > post-Golgi trafficking > clathrin coated vesicle (CCV) machinery > AP-2 cargo adaptor complex > large subunit alpha (AP2A) (1); Vesicle trafficking > post-Golgi trafficking > clathrin coated vesicle (CCV) machinery > AP-2 cargo adaptor complex > large subunit beta (AP1/2B) (1); Vesicle trafficking > post-Golgi trafficking > clathrin coated vesicle (CCV) machinery > AP-2 cargo adaptor complex > medium subunit mu (AP2M) (1); Vesicle trafficking > post-Golgi trafficking > clathrin coated vesicle (CCV) machinery > AP-2 cargo adaptor complex > small subunit sigma (AP2S) (1)

Vesicle trafficking > post-Golgi trafficking > clathrin coated vesicle (CCV) machinery > AP-2 cargo adaptor complex > large subunit alpha (AP2A) (1):
CHLRE_12g488850v5

Vesicle trafficking > post-Golgi trafficking > clathrin coated vesicle (CCV) machinery > AP-2 cargo adaptor complex > large subunit beta (AP1/2B) (1):
CHLRE_11g478156v5

Vesicle trafficking > post-Golgi trafficking > clathrin coated vesicle (CCV) machinery > AP-2 cargo adaptor complex > medium subunit mu (AP2M) (1):
- CHLRE_16g685277v5 (uncharacterized protein)

Vesicle trafficking > post-Golgi trafficking > clathrin coated vesicle (CCV) machinery > AP-2 cargo adaptor complex > small subunit sigma (AP2S) (1):
- CHLRE_07g324600v5 (uncharacterized protein)
